One subsystem of Path2Models BMID000000140930, a genome-scale metabolic model of Volvox carteri f. nagariensis: 1 reaction and 2 genes.
The model assigns no subsystems; reactions are grouped by the KEGG pathway of their KEGG reaction, so a group may be only a fragment of its pathway. Arrows are two-way because the pipeline did not curate directions.

1. 4-fluoromuconolactone lactonohydrolase, EC 3.1.1.45
   H2O + 4-Fluoromuconolactone <=> 2 H(+) + maleylacetate + fluoride  (intracellular)
   Genes: VOLCADRAFT_103039 or VOLCADRAFT_97728

Genes: VOLCADRAFT_103039, VOLCADRAFT_97728

Subsystem: Fluorobenzoate degradation